13616 (GEMsforTrophicLevels): Sphingolipid metabolism
Organism: Monodelphis domestica
129 reactions and 142 genes.

1. HMR_0738, EC 2.3.1.50
   H+ + palmitoyl-CoA + serine -> 3-dehydrosphinganine + CO2 + CoA  (cytosol)
   Genes: SPTLC3 and SPTLC2 and SPTLC1
   Evidence: PMID 17023427, 9363775, 17331073, 11242114, 10722674, 12704216, 1317856

2. HMR_0741, EC 1.1.1.102
   3-dehydrosphinganine + H+ + NADPH -> NADP+ + sphinganine  (cytosol)
   Genes: KDSR
   Evidence: PMID 15328338, 1317856

3. HMR_0744, EC 2.7.1.91
   ATP + sphinganine -> ADP + H+ + sphinganine-1-phosphate  (cytosol)
   Genes: SPHK1
   Evidence: PMID 10947957, 10751414, 10802064, 11410609, 2061324

4. HMR_0746, EC 3.1.3.4
   H2O + sphinganine-1-phosphate -> Pi + sphinganine  (cytosol)
   Genes: LPIN3 or PLPP3 or PLPP2 or LPIN1 or PLPP1 or LPIN2
   Evidence: PMID 12411432, 12815058, 7575445

5. Sphingosine N-Acyltransferase, EC 2.3.1.24
   sphinganine + acyl-CoA pool -> CoA + dihydroceramide pool + H+  (cytosol)
   Genes: LOC100025505 or LOC100025736 or LOC100025782 or ENSMODG00000004916 or CERS6 or CERS3 or CERS2 or CERS1 or ENSMODG00000025633 or LOC100025667 or ENSMODG00000038212 or LOC103102488
   Evidence: PMID 16793762, 16100120, 18165233, 1317856, 9655376

6. HMR_0715, EC 1.14.-.-
   dihydroceramide pool + H+ + NADPH + O2 -> H2O + NADP+ + phytoceramide pool  (cytosol)
   Genes: DEGS2
   Evidence: PMID 15063729

7. HMR_0716, EC 3.5.1.23
   H2O + phytoceramide pool -> phytosphingosine + fatty acid pool  (cytosol)
   Genes: ACER1 or ACER2 or ACER3 or ASAH1 or ENSMODG00000039488
   Evidence: PMID 11356846

8. Sphingosine Kinase 1
   ATP + phytosphingosine -> ADP + H+ + Phytosphingosine-1-Phosphate  (cytosol)
   Genes: SPHK1

9. Sphingosine-1-Phosphate Lyase 1 (Phytosphingosine-1-Phosphate, Cytosol)
   Phytosphingosine-1-Phosphate -> ethanolamine-phosphate + 2-Hydroxyhexadecanal  (cytosol)

10. HMR_0748, EC 4.1.2.27
   ethanolamine-phosphate + hexadecanal -> sphinganine-1-phosphate  (cytosol)
   Genes: SGPL1
   Evidence: PMID 8558101, 11018465, 2061324, 5432798

11. Ceramidase, EC 3.5.1.23
   dihydroceramide pool + H2O <-> sphinganine + fatty acid pool  (cytosol)
   Genes: ACER1 or ACER2 or ACER3 or ASAH1 or ENSMODG00000039488
   Evidence: PMID 12133002, 4475632, 5810070

12. HMR_0754, EC 1.14.-.-
   dihydroceramide pool + H+ + NADPH + O2 -> ceramide pool + 2 H2O + NADP+  (cytosol)
   Genes: DEGS2
   Evidence: PMID 11937514, 9188692, 16137923, 9312549, 9677340, 8449895, 10880336, 10722759

13. HMR_0736, EC 2.7.8.27
   ceramide pool + PC-LD pool -> 1,2-diacylglycerol-LD-PC pool + SM pool  (cytosol)
   Genes: SGMS1 or SGMS2
   Evidence: PMID 17449912, 14685263, 19233134, 4339164, 4817756, 17982138

14. Sphingomyelin Phosphodiesterase, EC 3.1.4.12
   H2O + SM pool -> ceramide pool + H+ + phosphocholine  (cytosol)
   Genes: ENPP7 or SMPD3 or SMPD4 or SMPD1
   Evidence: PMID 10823942, 12885774, 37279

15. Sphingosine N-Acyltransferase, EC 2.3.1.24
   ceramide pool + CoA + H+ -> sphingosine + acyl-CoA pool  (cytosol)
   Genes: LOC100025505 or LOC100025736 or LOC100025782 or ENSMODG00000004916 or CERS6 or CERS3 or CERS2 or CERS1 or ENSMODG00000025633 or LOC100025667 or ENSMODG00000038212 or LOC103102488
   Evidence: PMID 17713573, 1317856, 9655376

16. HMR_0773, EC 2.7.1.91
   ATP + sphingosine -> ADP + H+ + sphingosine-1-phosphate  (cytosol)
   Genes: SPHK1
   Evidence: PMID 10947957, 10751414, 10802064, 11410609, 2061324

17. HMR_0775, EC 3.1.3.4
   H2O + sphingosine-1-phosphate -> Pi + sphingosine  (cytosol)
   Genes: LPIN3 or PLPP3 or PLPP2 or LPIN1 or PLPP1 or LPIN2
   Evidence: PMID 9705349

18. HMR_0779, EC 4.1.2.27
   sphingosine-1-phosphate -> ethanolamine-phosphate + hexadecenal  (cytosol)
   Genes: SGPL1
   Evidence: PMID 18558101, 11018465, 2061324, 5432798

19. HMR_0781, EC 1.3.1.27
   H+ + hexadecenal + NADPH -> hexadecanal + NADP+  (cytosol)

20. HMR_0760, EC 2.7.1.138
   ATP + ceramide pool -> ADP + ceramide-1P pool + H+  (cytosol)
   Genes: CERK
   Evidence: PMID 11956206

21. Phosphatidate Phosphatase, EC 3.1.3.4
   ceramide-1P pool + H2O -> ceramide pool + Pi  (cytosol)
   Genes: LPIN3 or PLPP3 or PLPPR4 or PLPPR3 or PLPPR2 or PLPP2 or PLPP4 or LPIN1 or PLPP5 or PLPP1 or LPIN2
   Evidence: PMID 8403799

22. Ceramide Glucosyltransferase, EC 2.4.1.80
   ceramide pool + UDP-glucose -> glucosylceramide pool + H+ + UDP  (cytosol)
   Genes: UGCG
   Evidence: PMID 10856719

23. HMR_0762, EC 3.2.1.45
   glucosylceramide pool + H2O -> ceramide pool + glucose  (cytosol)
   Genes: LOC100013732 or GBA2 or GBA1
   Evidence: PMID 12133002, 4475632, 5810070

24. Ceramide Diffusion
   ceramide pool [extracellular] <-> ceramide pool [cytosol]

25. HMR_8245
   H2O + SM pool -> sphingosylphosphorylcholine + fatty acid pool  (cytosol)

26. HMR_8246, EC 3.1.4.12
   H2O + sphingosylphosphorylcholine -> H+ + phosphocholine + sphingosine  (cytosol)
   Genes: ENPP7 or SMPD3 or SMPD4 or SMPD1

27. HMR_8219
   dihydroceramide pool + NADP+ -> ceramide pool + H+ + NADPH  (cytosol)
   Genes: DEGS2

28. HMR_8220
   dihydroceramide pool + FAD -> ceramide pool + FADH2  (cytosol)
   Genes: DEGS2

29. RE2675
   dihydroceramide pool + H+ + NADH + O2 -> ceramide pool + 2 H2O + NAD+  (cytosol)
   Evidence: PMID 10722759, 10880336, 11937514, 8449895

30. Sphingolipid C-4 Hydroxylase (Des2)
   dihydroceramide pool + H+ + NADPH + O2 -> H2O + NADP+ + Phytoceramide  (cytosol)
   Genes: DEGS2

31. Ceramide Cholinephosphotransferase, EC 2.7.8.3
   CDP-choline + ceramide pool <-> CMP + H+ + SM pool  (endoplasmic reticulum)
   Evidence: PMID 10856719, 13610834

32. Phosphatidate Phosphatase, EC 3.1.3.4
   H2O + sphingosine-1-phosphate -> Pi + sphingosine  (extracellular)
   Genes: PLPP3 or PLPP2 or PLPP1
   Evidence: PMID 9705349

33. HMR_8147, EC 2.4.1.-
   glucosylceramide pool + UDP-galactose -> H+ + LacCer pool + UDP  (Golgi apparatus)
   Genes: B3GNT3

34. HMR_8148, EC 2.4.1.228
   LacCer pool + UDP-galactose -> globotriaosylceramide + H+ + UDP  (Golgi apparatus)
   Genes: ENSMODG00000006886

35. HMR_8149, EC 2.4.1.79
   globotriaosylceramide + UDP-N-acetyl-D-galactosamine -> globoside + H+ + UDP  (Golgi apparatus)
   Genes: B3GALNT1

36. HMR_8150, EC 2.4.1.-
   globoside + UDP-galactose -> galactosylgloboside + H+ + UDP  (Golgi apparatus)
   Genes: B3GALT5

37. HMR_8151, EC 2.4.1.-
   galactosylgloboside + UDP-N-acetylglucosamine -> glcnac-gal-globoside + H+ + UDP  (Golgi apparatus)
   Genes: B3GNT3

38. HMR_8152, EC 2.4.1.-
   glcnac-gal-globoside + UDP-galactose -> gal-glcnac-gal-globoside + H+ + UDP  (Golgi apparatus)
   Genes: B3GNT3

39. HMR_8155, EC 2.4.99.4
   CMP-N-acetylneuraminate + galactosylgloboside -> CMP + H+ + sialyl-galactosylgloboside  (Golgi apparatus)
   Genes: ST3GAL1 or ST3GAL4 or ST3GAL2

40. HMR_8156, EC 2.4.99.-
   CMP-N-acetylneuraminate + sialyl-galactosylgloboside -> CMP + H+ + sialyl(1,3)-sialyl(2,6)-galactosylgloboside  (Golgi apparatus)
   Genes: ST6GALNAC2

41. HMR_8159, EC 2.4.99.-
   CMP-N-acetylneuraminate + sialyl-galactosylgloboside -> CMP + H+ + sialyl(2,3)-sialyl(2,6)-galactosylgloboside  (Golgi apparatus)
   Genes: ST6GALNAC2

42. HMR_8162, EC 2.4.99.8
   CMP-N-acetylneuraminate + sialyl-galactosylgloboside -> CMP + disialylgalactosylgloboside + H+  (Golgi apparatus)
   Genes: ST8SIA1

43. HMR_8221, EC 2.4.1.69
   galactosylgloboside + GDP-L-fucose -> fucosyl-galactosylgloboside + GDP + H+  (Golgi apparatus)
   Genes: LOC100018242 or ENSMODG00000004363 or ENSMODG00000006773 or LOC100009916 or LOC100009874 or ENSMODG00000049205 or LOC100010422

44. HMR_8194, EC 2.4.1.-
   globoside + N-acetylgalactosamine -> beta-GalNAc-globoside + H2O  (Golgi apparatus)
   Genes: B3GNT3

45. HMR_8198, EC 2.4.1.88
   globoside + UDP-N-acetyl-D-galactosamine -> alpha-GalNAc-globoside + H+ + UDP  (Golgi apparatus)
   Genes: GBGT1

46. HMR_8249, EC 2.4.1.-
   globotriaosylceramide + UDP-galactose -> galthcrm heparan sulfate + H+ + UDP  (Golgi apparatus)
   Genes: B3GNT3

47. HMR_8250, EC 2.4.1.-
   galthcrm heparan sulfate + UDP-galactose -> galgalthcrm heparan sulfate + H+ + UDP  (Golgi apparatus)
   Genes: B3GNT3

48. HMR_8251, EC 2.4.1.-
   galgalthcrm heparan sulfate + UDP-galactose -> galgalgalthcrm heparan sulfate + H+ + UDP  (Golgi apparatus)
   Genes: B3GNT3

49. HMR_8165, EC 2.4.1.92
   LacCer pool + UDP-N-acetyl-D-galactosamine -> GA2 + H+ + UDP  (Golgi apparatus)
   Genes: B4GALNT1

50. HMR_8166, EC 2.4.1.62
   GA2 + UDP-galactose -> GA1 + H+ + UDP  (Golgi apparatus)
   Genes: B3GALT4

51. HMR_8167, EC 2.4.99.4
   CMP-N-acetylneuraminate + GA1 -> CMP + GM1b + H+  (Golgi apparatus)
   Genes: ST3GAL1 or ST3GAL4 or ST3GAL2

52. HMR_8168, EC 2.4.99.-, 2.4.99.7
   CMP-N-acetylneuraminate + GM1b -> CMP + GD1alpha + H+  (Golgi apparatus)
   Genes: ST6GALNAC4 or ST6GALNAC3 or ST6GALNAC5 or ST6GALNAC6

53. HMR_8169, EC 2.4.99.-
   CMP-N-acetylneuraminate + GD1alpha -> CMP + GT1aalpha + H+  (Golgi apparatus)
   Genes: ST6GALNAC2

54. HMR_8170, EC 2.4.99.-
   CMP-N-acetylneuraminate + GT1aalpha -> CMP + GQ1balpha + H+  (Golgi apparatus)
   Genes: ST6GALNAC2

55. HMR_8171, EC 2.4.99.-
   CMP-N-acetylneuraminate + GM1b -> CMP + GD1c + H+  (Golgi apparatus)
   Genes: ST8SIA5
   Evidence: PMID 9199191

56. HMR_8172, EC 2.4.99.-
   CMP-N-acetylneuraminate + GA2 -> CMP + GM2alpha + H+  (Golgi apparatus)
   Genes: ST6GALNAC2

57. HMR_8173, EC 2.4.1.-
   GM2alpha + UDP-galactose -> GM1alpha + H+ + UDP  (Golgi apparatus)
   Genes: B3GNT3

58. HMR_8174, EC 2.4.99.-
   CMP-N-acetylneuraminate + GM1alpha -> CMP + GD1beta + H+  (Golgi apparatus)
   Genes: ST6GALNAC2

59. HMR_8184, EC 2.4.99.9
   CMP-N-acetylneuraminate + LacCer pool -> CMP + GM3 + H+  (Golgi apparatus)
   Genes: ST3GAL5

60. HMR_8179
   CMP-N-acetylneuraminate + GM3 -> CMP + GD3 + H+  (Golgi apparatus)
   Genes: ST8SIA1

61. HMR_8180, EC 2.4.99.-
   CMP-N-acetylneuraminate + GD3 -> CMP + GT3 + H+  (Golgi apparatus)
   Genes: ST8SIA5
   Evidence: PMID 9199191

62. HMR_8192, EC 2.4.1.92
   GT3 + UDP-N-acetyl-D-galactosamine -> GT2 + H+ + UDP  (Golgi apparatus)
   Genes: B4GALNT1

63. HMR_8187, EC 2.4.1.62
   GT2 + UDP-galactose -> GT1c + H+ + UDP  (Golgi apparatus)
   Genes: B3GALT4

64. HMR_8176, EC 2.4.99.-
   CMP-N-acetylneuraminate + GT1c -> CMP + GQ1c + H+  (Golgi apparatus)
   Genes: ST6GALNAC2

65. HMR_8177, EC 2.4.99.-
   CMP-N-acetylneuraminate + GQ1c -> CMP + GP1c + H+  (Golgi apparatus)
   Genes: ST8SIA5
   Evidence: PMID 1606358

66. HMR_8183, EC 2.4.99.-
   CMP-N-acetylneuraminate + GQ1c -> CMP + GP1calpha + H+  (Golgi apparatus)
   Genes: ST8SIA5

67. HMR_8228
   acetyl-CoA + GT3 -> 9-O-acetylated-GT3 + CoA  (Golgi apparatus)
   Genes: ENSMODG00000015775

68. HMR_8191, EC 2.4.1.92
   GD3 + UDP-N-acetyl-D-galactosamine -> GD2 + H+ + UDP  (Golgi apparatus)
   Genes: B4GALNT1

69. HMR_8186, EC 2.4.1.62
   GD2 + UDP-galactose -> GD1b + H+ + UDP  (Golgi apparatus)
   Genes: B3GALT4

70. HMR_8189, EC 2.4.99.4
   CMP-N-acetylneuraminate + GD1b -> CMP + GT1b + H+  (Golgi apparatus)
   Genes: ST3GAL1 or ST3GAL4 or ST3GAL2

71. HMR_8178, EC 2.4.99.-
   CMP-N-acetylneuraminate + GT1b -> CMP + GQ1balpha + H+  (Golgi apparatus)
   Genes: ST6GALNAC6

72. HMR_8181, EC 2.4.99.-
   CMP-N-acetylneuraminate + GT1b -> CMP + GQ1b + H+  (Golgi apparatus)
   Genes: ST8SIA5
   Evidence: PMID 9199191

73. HMR_8226
   acetyl-CoA + GD3 -> 9-O-acetylated-GD3 + CoA  (Golgi apparatus)
   Genes: ENSMODG00000015775

74. HMR_8190, EC 2.4.1.92
   GM3 + UDP-N-acetyl-D-galactosamine -> GM2 + H+ + UDP  (Golgi apparatus)
   Genes: B4GALNT1

75. HMR_8185, EC 2.4.1.62
   GM2 + UDP-galactose -> GM1 + H+ + UDP  (Golgi apparatus)
   Genes: B3GALT4

76. HMR_8188, EC 2.4.99.4
   CMP-N-acetylneuraminate + GM1 -> CMP + GD1a + H+  (Golgi apparatus)
   Genes: ST3GAL1 or ST3GAL4 or ST3GAL2

77. HMR_8175, EC 2.4.99.-
   CMP-N-acetylneuraminate + GD1a -> CMP + GT1aalpha + H+  (Golgi apparatus)
   Genes: ST6GALNAC6

78. HMR_8182, EC 2.4.99.-
   CMP-N-acetylneuraminate + GD1a -> CMP + GT1a + H+  (Golgi apparatus)
   Genes: ST8SIA5
   Evidence: PMID 9199191

79. HMR_8197
   beta-GalNAc-globoside + H+ + UDP -> globoside + UDP-N-acetyl-D-galactosamine  (lysosome)

80. HMR_8201, EC 3.2.1.49
   alpha-GalNAc-globoside + H+ + UDP -> globoside + UDP-N-acetyl-D-galactosamine  (lysosome)
   Genes: NAGA

81. HMR_0786, EC 3.2.1.23
   H2O + LacCer pool -> galactose + glucosylceramide pool  (lysosome)
   Genes: (ENSMODG00000000972 or ENSMODG00000051171) and ENSMODG00000010812 and GLB1L

82. HMR_8206, EC 2.8.2.11
   D-galactosyl-N-acylsphingosine + PAPS -> H+ + PAP + sulfatide galactocerebroside  (Golgi apparatus)
   Genes: LOC100618314 or GAL3ST1

83. HMR_8209
   H2O + sulfatide galactocerebroside -> D-galactosyl-N-acylsphingosine + H+ + sulfate  (lysosome)
   Genes: ARSA

84. HMR_8210, EC 3.2.1.46
   D-galactosyl-N-acylsphingosine + H2O -> ceramide pool + galactose  (lysosome)
   Genes: GALC or LOC130453538 or LOC100019857 or LOC103095430

85. HMR_8211
   ceramide pool + H2O -> sphingosine + fatty acid pool  (lysosome)
   Genes: ASAH1

86. HMR_8212, EC 2.8.2.11
   digalactosylceramide + PAPS -> digalactosylceramidesulfate + H+ + PAP  (Golgi apparatus)
   Genes: LOC100618314 or GAL3ST1

87. HMR_8217, EC 3.2.1.22
   digalactosylceramide + H2O -> D-galactosyl-N-acylsphingosine + galactose  (lysosome)
   Genes: GLA

88. HMR_8224
   acetyl-CoA + GD3 -> 9-O-acetylated-GD3 + CoA  (cytosol)
   Genes: ENSMODG00000015775

89. HMR_8227
   acetyl-CoA + GT3 -> 9-O-acetylated-GT3 + CoA  (cytosol)
   Genes: ENSMODG00000015775

90. HMR_8233, EC 3.1.3.-
   H2O + sphinganine-1-phosphate -> Pi + sphinganine  (endoplasmic reticulum)
   Genes: SGPP1

91. HMR_8235, EC 3.1.3.-
   H2O + sphingosine-1-phosphate -> Pi + sphingosine  (endoplasmic reticulum)
   Genes: SGPP1

92. HMR_8237, EC 4.1.2.27
   sphinganine-1-phosphate -> ethanolamine-phosphate + hexadecanal  (endoplasmic reticulum)
   Genes: SGPL1

93. HMR_8238, EC 4.1.2.27
   H2O + sphingosine-1-phosphate -> ethanolamine-phosphate + H+ + palmitate  (endoplasmic reticulum)
   Genes: SGPL1

94. HMR_8248, EC 2.4.1.80
   ceramide pool + UDP-glucose -> glucosylceramide pool + H+ + UDP  (endoplasmic reticulum)
   Genes: UGCG

95. HMR 0765, EC 2.4.1.-
   glucosylceramide pool + UDP-galactose -> H+ + LacCer pool + UDP  (endoplasmic reticulum)
   Genes: POFUT4 or MGAT5B or POMGNT1 or GLT8D2 or ENSMODG00000002674 or B4GALT2 or B4GALT1 or STT3A or ENSMODG00000004254 or B4GALT7 or OGT or B4GALT3 or LOC100012002 or ALG1 or QTGAL or PIGB or B3GNT8 or UGGT2 or B3GLCT or PIGM or GLT8D1 or B3GNT4 or B4GALNT2 or GBGT1 or PIGV or B4GALT5 or LOC103094872 or FUT7 or B4GALT4 or POGLUT1 or B4GALNT3 or A4GNT or UGGT1 or POFUT3 or B3GNT3 or B3GNT9 or B3GNT2 or FUT9 or FUT4 or B3GNT5 or B3GALT1 or B3GALT2 or MGAT4D or LOC100011905 or LOC100011820 or B3GALT5 or B4GALT6 or B3GNT7 or ENSMODG00000043602
   Evidence: PMID 10856719

96. Beta-1, 4 N-Acetylgalactosaminyltransferase, EC 2.4.1.92
   UDP-N-acetyl-D-galactosamine + Galactosyl Glucosyl Ceramide -> GA2 + H+ + UDP  (Golgi apparatus)
   Genes: B4GALNT1
   Evidence: PMID 1601877, 8702839

97. Beta-Galactosidase, Lysosomal
   H2O + Ganglioside Gm1 -> galactose + GM2  (lysosome)
   Genes: LOC100011417 or GALNS or ENSMODG00000010812 or CTSA or ENSMODG00000027488 or GM2A

98. Hexosaminidase A, Lysosomal
   GM2 + H2O -> GM3 + N-acetylgalactosamine  (lysosome)
   Genes: HEXA and HEXB and GM2A

99. Sialidase, Lysosomal (Neu1)
   GM3 + H2O -> N-acetylneuraminate + Galactosyl Glucosyl Ceramide  (lysosome)
   Genes: GALNS and ENSMODG00000010812 and CTSA

100. Beta-Galactosidase, Lysosomal
   H2O + GA1 -> galactose + GA2  (lysosome)
   Genes: LOC100011417 or GALNS or ENSMODG00000010812 or CTSA or ENSMODG00000027488 or GM2A

101. Hexosaminidase A;Lysosomal Or Hexosaminidase B;Lysosomal
   H2O + GA2 -> N-acetylgalactosamine + Galactosyl Glucosyl Ceramide  (lysosome)
   Genes: (HEXA and HEXB and GM2A) or (HEXB and GM2A)

102. Beta-Galactosidase, Lysosomal
   H2O + GD1b -> galactose + GD2  (lysosome)
   Genes: ENSMODG00000010812

103. Hexosaminidase A, Lysosomal
   H2O + GD2 -> N-acetylgalactosamine + GD3  (lysosome)
   Genes: HEXA and HEXB

104. Beta-Galactosidase Lysosomal
   H2O + GM1alpha -> galactose + GM2alpha  (lysosome)
   Genes: ENSMODG00000010812

105. Alpha-Galactosidase, Lysosomal
   globotriaosylceramide + H2O -> galactose + Galactosyl Glucosyl Ceramide  (lysosome)
   Genes: (LOC100011417 or ENSMODG00000027488) and GLA

106. Sialidase, Cytosol (Neu2)
   GD1a + H2O -> N-acetylneuraminate + Ganglioside Gm1  (cytosol)
   Genes: NEU2

107. Sialidase, Cytosol (Neu2)
   H2O + Ganglioside Gm1 -> GA1 + N-acetylneuraminate  (cytosol)
   Genes: NEU2

108. Sialidase, Cytosol (Neu2)
   GD1b + H2O -> N-acetylneuraminate + Ganglioside Gm1  (cytosol)
   Genes: NEU2

109. Sialidase, Plasma Membrane (Neu3)
   GD1c + H2O -> N-acetylneuraminate + GM1b  (extracellular)

110. Sialidase, Plasma Membrane (Neu3)
   H2O + GM1b -> N-acetylneuraminate + GA1  (extracellular)
   Genes: NEU3

111. Sialidase, Plasma Membrane (Neu3)
   H2O + GD1a -> N-acetylneuraminate + Ganglioside Gm1  (extracellular)
   Genes: NEU3

112. Sialidase, Plasma Membrane (Neu3)
   GQ1b + H2O -> N-acetylneuraminate + GT1b  (extracellular)
   Genes: NEU3

113. Sialidase, Plasma Membrane (Neu3)
   H2O + GT1b -> N-acetylneuraminate + GD1b  (extracellular)
   Genes: NEU3

114. Sialidase, Plasma Membrane (Neu3)
   H2O + GD1b -> N-acetylneuraminate + Ganglioside Gm1  (extracellular)
   Genes: NEU3

115. Sialidase, Plasma Membrane (Neu3)
   H2O + GD2 -> GM2 + N-acetylneuraminate  (extracellular)
   Genes: NEU3

116. Hexosaminidase A, Plasma Membrane
   H2O + GM2 -> N-acetylgalactosamine + GM3  (extracellular)
   Genes: HEXA and HEXB and GM2A

117. Sialidase, Plasma Membrane (Neu3)
   H2O + GM3 -> N-acetylneuraminate + Galactosyl Glucosyl Ceramide  (extracellular)
   Genes: NEU3

118. Beta-Galactosidase, Plasma Membrane
   H2O + Galactosyl Glucosyl Ceramide -> galactose + glucosylceramide pool  (extracellular)
   Genes: ENSMODG00000010812

119. HMR_0766, EC 3.2.1.23
   galactose + glucosylceramide pool -> H2O + LacCer pool  (extracellular)
   Genes: ENSMODG00000000972 or ENSMODG00000010812 or GLB1L or ENSMODG00000051171
   Evidence: PMID 12133002, 4475632, 5810070

120. Beta-Glucosidase, Plasma Membrane (Gba2)
   glucosylceramide pool + H2O -> glucose + ceramide pool  (extracellular)
   Genes: GBA2

121. Sphingomyelin Synthase 2
   PC-LD pool + ceramide pool -> SM pool + 1,2-diacylglycerol-LD-PC pool  (extracellular)
   Genes: SGMS2

122. Alpha-N-Acetylneuraminate Alpha-2, 8-Sialyltransferase
   GM3 + CMP-N-acetylneuraminate -> CMP + H+ + GD3  (extracellular)
   Genes: ST8SIA4

123. Sialidase, Plasma Membrane (Neu3)
   H2O + GD3 -> N-acetylneuraminate + GM3  (extracellular)
   Genes: NEU3

124. Sialidase, Nucleus (Neu3 Or Neu1)
   H2O + GD1a -> N-acetylneuraminate + Ganglioside Gm1  (nucleus)
   Genes: NEU3

125. HMR_0733, EC 3.5.1.23
   ceramide pool + CoA + H+ -> sphingosine + acyl-CoA pool  (Golgi apparatus)
   Genes: ACER1 or ACER2 or ASAH1 or ENSMODG00000039488
   Evidence: PMID 16940153

126. HMR_0735, EC 2.7.8.27
   ceramide pool + PC-LD pool -> SM pool + 1,2-diacylglycerol-LD-PC pool  (Golgi apparatus)
   Genes: SGMS1 or SGMS2
   Evidence: PMID 17449912, 14976195, 14685263, 4339164, 4817756

127. HMR_8242, EC 3.1.4.12
   H2O + SM pool -> ceramide pool + H+ + phosphocholine  (Golgi apparatus)
   Genes: SMPD3

128. Sphingomyelin Synthase
   ceramide pool + PC-LD pool -> SM pool + 1,2-diacylglycerol-LD-PC pool  (nucleus)

129. Neutral Sphingomyelinase
   H2O + SM pool -> H+ + ceramide pool + phosphocholine  (nucleus)
   Genes: SMPD3

Genes: DEGS2, ACER1, ACER2, ACER3, ASAH1, ENSMODG00000039488, SGMS1, SGMS2, SPTLC3, SPTLC2, SPTLC1, KDSR, SPHK1, LPIN3, PLPP3, PLPP2, LPIN1, PLPP1, LPIN2, SGPL1, LOC100025505, LOC100025736, LOC100025782, ENSMODG00000004916, CERS6, CERS3, CERS2, CERS1, ENSMODG00000025633, LOC100025667, ENSMODG00000038212, LOC103102488, CERK, UGCG, LOC100013732, GBA2, GBA1, POFUT4, MGAT5B, POMGNT1, GLT8D2, ENSMODG00000002674, B4GALT2, B4GALT1, STT3A, ENSMODG00000004254, B4GALT7, OGT, B4GALT3, LOC100012002, ALG1, QTGAL, PIGB, B3GNT8, UGGT2, B3GLCT, PIGM, GLT8D1, B3GNT4, B4GALNT2, GBGT1, PIGV, B4GALT5, LOC103094872, FUT7, B4GALT4, POGLUT1, B4GALNT3, A4GNT, UGGT1, POFUT3, B3GNT3, B3GNT9, B3GNT2, FUT9, FUT4, B3GNT5, B3GALT1, B3GALT2, MGAT4D, LOC100011905, LOC100011820, B3GALT5, B4GALT6, B3GNT7, ENSMODG00000043602, ENSMODG00000000972, ENSMODG00000010812, GLB1L, ENSMODG00000051171, PLPPR4, PLPPR3, PLPPR2, PLPP4, PLPP5, ENPP7, SMPD3, SMPD4, SMPD1, ENSMODG00000006886, B3GALNT1, ST3GAL1, ST3GAL4, ST3GAL2, ST6GALNAC2, ST8SIA1, B4GALNT1, B3GALT4, ST6GALNAC4, ST6GALNAC3, ST6GALNAC5, ST6GALNAC6, ST8SIA5, ST3GAL5, NAGA, LOC100618314, GAL3ST1, ARSA, GALC, LOC130453538, LOC100019857, LOC103095430, GLA, LOC100018242, ENSMODG00000004363, ENSMODG00000006773, LOC100009916, LOC100009874, ENSMODG00000049205, LOC100010422, ENSMODG00000015775, SGPP1, LOC100011417, GALNS, CTSA, ENSMODG00000027488, GM2A, HEXA, HEXB, NEU2, NEU3, ST8SIA4